MapMan bin: Cellular respiration > glycolysis > cytosolic glycolysis > phosphofructokinase activities
Species: Malus domestica
Database: MapMan bin assignment (PLAZA 5.0)
Identifier: 2.1.1.1
Parent bin: Cellular respiration > glycolysis > cytosolic glycolysis
Child terms with annotated genes: Cellular respiration > glycolysis > cytosolic glycolysis > phosphofructokinase activities > ATP-dependent phosphofructokinase (8); Cellular respiration > glycolysis > cytosolic glycolysis > phosphofructokinase activities > pyrophosphate-dependent phosphofructokinase (6)

Cellular respiration > glycolysis > cytosolic glycolysis > phosphofructokinase activities > ATP-dependent phosphofructokinase (8):
MD17G1180700, MD01G1177300, MD02G1068900, MD09G1200000, MD17G1180800, MD15G1089400, MD17G1180600, MD08G1109700

Cellular respiration > glycolysis > cytosolic glycolysis > phosphofructokinase activities > pyrophosphate-dependent phosphofructokinase (6):
- MD10G1327400
- MD06G1002300
- MD05G1353200
- MD05G1354600
- MD05G1352800
- MD09G1112800
